# Ccdc80
Organism: Mus musculus (translated from human by orthology)
Modification: phosphorylation
Evidence: text mining, prediction, high-throughput screens or automatic expansion of pathway diagrams; not curated as such by hand; the effect may be indirect
Protein name: Coiled-coil domain-containing protein 80

Proteins and sites reported downstream:
1. Stat3: Tyr704 [REACH; PMID 23449887]; Tyr705 [REACH; PMID 23449887]